Protein modification > disulfide bond formation > chloroplast
Galdieria sulphuraria, MapMan bin assignment (Mercator4 X4, Ensembl Plants 39)

Identifier: 18.4.2
Parent bin: Protein modification > disulfide bond formation
Child terms with annotated genes: Protein modification > disulfide bond formation > chloroplast > thiol-disulfide oxidoreductase (LTO1) (1); Protein modification > disulfide bond formation > chloroplast > protein disulfide isomerase (LQY1) (1)

Protein modification > disulfide bond formation > chloroplast > thiol-disulfide oxidoreductase (LTO1) (1):
- Gasu_60810 (uncharacterized protein)

Protein modification > disulfide bond formation > chloroplast > protein disulfide isomerase (LQY1) (1):
- Gasu_43060 (chaperone protein / DnaJ-related protein)
